# Lysine biosynthesis - Corynebacterium xerosis
KEGG pathway cxe00300
Organism: Corynebacterium xerosis (Prokaryotes > Bacteria > Actinomycetota > Corynebacterium)
Derived from the reference map by orthology, which does not show that the pathway is active here.
Class: Metabolism > Amino acid metabolism

## Lysine biosynthesis, succinyl-DAP pathway, aspartate => lysine (module M00016, complete in this genome)
1) L-Aspartate => 4-Phospho-L-aspartate. ATP + L-Aspartate <=> ADP + 4-Phospho-L-aspartate (R00480, EC 2.7.2.4). Catalysed by aspartate kinase: FOB82_06445.
2) 4-Phospho-L-aspartate => L-Aspartate 4-semialdehyde. L-Aspartate 4-semialdehyde + Orthophosphate + NADP+ <=> 4-Phospho-L-aspartate + NADPH + H+ (R02291, EC 1.2.1.11). Catalysed by aspartate-semialdehyde dehydrogenase: FOB82_06450.
3) L-Aspartate 4-semialdehyde => (2S,4S)-4-Hydroxy-2,3,4,5-tetrahydrodipicolinate. L-Aspartate 4-semialdehyde + Pyruvate <=> (2S,4S)-4-Hydroxy-2,3,4,5-tetrahydrodipicolinate + H2O (R10147, EC 4.3.3.7). Catalysed by 4-hydroxy-tetrahydrodipicolinate synthase: dapA (FOB82_11185).
4) (2S,4S)-4-Hydroxy-2,3,4,5-tetrahydrodipicolinate => 2,3,4,5-Tetrahydrodipicolinate. 2,3,4,5-Tetrahydrodipicolinate + NAD+ + H2O <=> (2S,4S)-4-Hydroxy-2,3,4,5-tetrahydrodipicolinate + NADH + H+ (R04198, EC 1.17.1.8). Catalysed by 4-hydroxy-tetrahydrodipicolinate reductase: FOB82_11175. Alternatively: 2,3,4,5-Tetrahydrodipicolinate + NADP+ + H2O <=> (2S,4S)-4-Hydroxy-2,3,4,5-tetrahydrodipicolinate + NADPH + H+ (R04199, EC 1.17.1.8). Catalysed by 4-hydroxy-tetrahydrodipicolinate reductase: FOB82_11175.
5) 2,3,4,5-Tetrahydrodipicolinate => N-Succinyl-2-L-amino-6-oxoheptanedioate. Succinyl-CoA + 2,3,4,5-Tetrahydrodipicolinate + H2O <=> CoA + N-Succinyl-2-L-amino-6-oxoheptanedioate (R04365, EC 2.3.1.117). Catalysed by 2,3,4,5-tetrahydropyridine-2,6-dicarboxylate N-succinyltransferase: dapD (FOB82_09330), FOB82_09340.
6) N-Succinyl-2-L-amino-6-oxoheptanedioate <=> N-Succinyl-LL-2,6-diaminoheptanedioate. N-Succinyl-LL-2,6-diaminoheptanedioate + 2-Oxoglutarate <=> N-Succinyl-2-L-amino-6-oxoheptanedioate + L-Glutamate (R04475, EC 2.6.1.17). Catalysed by acetylornithine/N-succinyldiaminopimelate aminotransferase: FOB82_00050; N-succinyldiaminopimelate aminotransferase: FOB82_03335.
7) N-Succinyl-LL-2,6-diaminoheptanedioate => LL-2,6-Diaminoheptanedioate. N-Succinyl-LL-2,6-diaminoheptanedioate + H2O <=> Succinate + LL-2,6-Diaminoheptanedioate (R02734, EC 3.5.1.18). Catalysed by succinyl-diaminopimelate desuccinylase: FOB82_09350.
8) LL-2,6-Diaminoheptanedioate <=> meso-2,6-Diaminoheptanedioate (R02735, EC 5.1.1.7). Catalysed by diaminopimelate epimerase: FOB82_11310.
9) meso-2,6-Diaminoheptanedioate => L-Lysine. meso-2,6-Diaminoheptanedioate <=> L-Lysine + CO2 (R00451, EC 4.1.1.20). Catalysed by diaminopimelate decarboxylase: lysA (FOB82_09670).

## Further reactions
* L-2-Amino-6-oxoheptanedioate <=> meso-2,6-Diaminoheptanedioate. meso-2,6-Diaminoheptanedioate + NADP+ + H2O <=> L-2-Amino-6-oxoheptanedioate + Ammonia + NADPH + H+ (R02755, EC 1.4.1.16). Catalysed by diaminopimelate dehydrogenase: FOB82_06245.
* meso-2,6-Diaminoheptanedioate => UDP-N-acetylmuramoyl-L-alanyl-gamma-D-glutamyl-meso-2,6-diaminopimelate. ATP + UDP-N-acetylmuramoyl-L-alanyl-D-glutamate + meso-2,6-Diaminoheptanedioate <=> ADP + Orthophosphate + UDP-N-acetylmuramoyl-L-alanyl-gamma-D-glutamyl-meso-2,6-diaminopimelate (R02788, EC 6.3.2.13). Catalysed by UDP-N-acetylmuramoyl-L-alanyl-D-glutamate--2,6-diaminopimelate ligase: FOB82_00720.
* UDP-N-acetylmuramoyl-L-alanyl-gamma-D-glutamyl-meso-2,6-diaminopimelate => UDP-N-acetylmuramoyl-L-alanyl-D-glutamyl-6-carboxy-L-lysyl-D-alanyl-D-alanine. ATP + UDP-N-acetylmuramoyl-L-alanyl-gamma-D-glutamyl-meso-2,6-diaminopimelate + D-Alanyl-D-alanine <=> ADP + Orthophosphate + UDP-N-acetylmuramoyl-L-alanyl-D-glutamyl-6-carboxy-L-lysyl-D-alanyl-D-alanine (R04617, EC 6.3.2.10). Catalysed by UDP-N-acetylmuramoyl-tripeptide--D-alanyl-D-alanine ligase: murF (FOB82_00715).
* L-Homoserine <=> L-Aspartate 4-semialdehyde. L-Homoserine + NAD+ <=> L-Aspartate 4-semialdehyde + NADH + H+ (R01773, EC 1.1.1.3). Catalysed by homoserine dehydrogenase: FOB82_09675.
* L-Homoserine <=> L-Aspartate 4-semialdehyde. L-Homoserine + NADP+ <=> L-Aspartate 4-semialdehyde + NADPH + H+ (R01775, EC 1.1.1.3). Catalysed by homoserine dehydrogenase: FOB82_09675.

## Compounds on the reference map, across all species
Acetyl-CoA; 2-Oxoglutarate; L-Lysine; L-Aspartate; L-Homoserine; 2-Oxoadipate; L-Aspartate 4-semialdehyde; N6-(L-1,3-Dicarboxypropyl)-L-lysine; LL-2,6-Diaminoheptanedioate; meso-2,6-Diaminoheptanedioate; L-2-Aminoadipate; (R)-2-Hydroxybutane-1,2,4-tricarboxylate; 4-Phospho-L-aspartate; L-2-Amino-6-oxoheptanedioate; 2,3,4,5-Tetrahydrodipicolinate; (Z)-But-1-ene-1,2,4-tricarboxylate; L-2-Aminoadipate 6-semialdehyde; N6-Acetyl-LL-2,6-diaminoheptanedioate; N-Succinyl-LL-2,6-diaminoheptanedioate; N-Succinyl-2-L-amino-6-oxoheptanedioate; UDP-N-acetylmuramoyl-L-alanyl-gamma-D-glutamyl-meso-2,6-diaminopimelate; UDP-N-acetylmuramoyl-L-alanyl-D-glutamyl-6-carboxy-L-lysyl-D-alanyl-D-alanine; alpha-Aminoadipoyl-S-acyl enzyme; N-Acetyl-L-2-amino-6-oxopimelate; L-2-Aminoadipate adenylate; Homoisocitrate; L-Pyrrolysine; LysW-gamma-L-alpha-aminoadipate; LysW-gamma-L-alpha-aminoadipyl 6-phosphate; LysW-gamma-L-alpha-aminoadipate 6-semialdehyde; LysW-gamma-L-lysine; (2S,4S)-4-Hydroxy-2,3,4,5-tetrahydrodipicolinate; (2R,3R)-3-Methylornithine; (2R,3R)-3-Methylornithinyl-N6-lysine; (2R,3R)-3-Methylglutamyl-5-semialdehyde-N6-lysine

## Modules complete in this genome
* Lysine biosynthesis, DAP dehydrogenase pathway, aspartate => lysine (M00526)
* Lysine biosynthesis, succinyl-DAP pathway, aspartate => lysine (M00016)

## Related pathways
* Glycolysis / Gluconeogenesis; Citrate cycle (TCA cycle); Alanine, aspartate and glutamate metabolism; Glycine, serine and threonine metabolism; Lysine degradation; Peptidoglycan biosynthesis; Pyruvate metabolism
